AMP biosynthesis via de novo pathway in Azospirillum lipoferum

Class: Purine metabolism. Proteins placed by automatic annotation (unreviewed entries).

Sub-pathway: AMP from IMP
Step 1 of 2: adenylosuccinate synthase (EC 6.3.4.4). Genes: purA (FZ942_32780, A0A5A9G379)
  IMP + L-aspartate + GTP = N(6)-(1,2-dicarboxyethyl)-AMP + GDP + phosphate + 2 H(+) [RHEA:15753]
Step 2 of 2: adenylosuccinate lyase (EC 4.3.2.2). Genes: FZ942_07630 (A0A5A9GRB8)
  (2S)-2-[5-amino-1-(5-phospho-beta-D-ribosyl)imidazole-4-carboxamido]succinate = 5-amino-1-(5-phospho-beta-D-ribosyl)imidazole-4-carboxamide + fumarate [RHEA:23920]
  N(6)-(1,2-dicarboxyethyl)-AMP = fumarate + AMP [RHEA:16853]
